Oxidative phosphorylation - Paenibacillus polygoni
KEGG pathway ppog00190
Organism: Paenibacillus polygoni (Prokaryotes > Bacteria > Bacilli > Paenibacillus)
The steps and any description are KEGG's general ones. This genome's genes are matched to them by orthology.
Class: Metabolism > Energy metabolism

[Reactions]
  Succinate + Quinone => Fumarate + Hydroquinone. Quinone + Succinate <=> Hydroquinone + Fumarate (R02164, EC 1.3.5.1). Catalysed by succinate dehydrogenase flavoprotein subunit: sdhA (QPK24_19780); succinate dehydrogenase iron-sulfur subunit: sdhB (QPK24_19775); succinate dehydrogenase cytochrome b subunit: QPK24_19785.

[Other genes on the map]
  QPK24_19850: NAD(P)/FAD-dependent oxidoreductase [K03885; EC 1.6.5.9]
  QPK24_22775: NAD(P)/FAD-dependent oxidoreductase [K03885; EC 1.6.5.9]
  QPK24_16155: ubiquinol-cytochrome c reductase iron-sulfur subunit [K03886; EC 7.1.1.8]
  QPK24_16150: cytochrome b6 [K03887; EC 7.1.1.8]
  QPK24_16145: c-type cytochrome [K03888; EC 7.1.1.8]
  cyoE (QPK24_20055): heme o synthase [K02257; EC 2.5.1.141]
  cyoD (QPK24_20630): cytochrome o ubiquinol oxidase subunit IV [K02300]
  QPK24_02500: cytochrome C oxidase subunit IV family protein [K02277; EC 7.1.1.9]
  QPK24_02495: cytochrome (ubi)quinol oxidase subunit III [K02276; EC 7.1.1.9]
  ctaD (QPK24_02490): cytochrome c oxidase subunit I [K02274; EC 7.1.1.9]
  coxB (QPK24_02485): cytochrome c oxidase subunit II [K02275; EC 7.1.1.9]
  QPK24_07155: cytochrome C oxidase subunit II [K02275; EC 7.1.1.9]
  QPK24_19965: COX15/CtaA family protein [K02259; EC 1.17.99.9]
  QPK24_20640: cbb3-type cytochrome c oxidase subunit I [K02827; EC 7.1.1.5]
  cyoC (QPK24_20635): cytochrome o ubiquinol oxidase subunit III [K02299]
  qoxA (QPK24_20645): cytochrome aa3 quinol oxidase subunit II [K02297; EC 7.1.1.3]
  QPK24_13090: cytochrome ubiquinol oxidase subunit I [K00425; EC 7.1.1.7]
  cydB (QPK24_13085): cytochrome d ubiquinol oxidase subunit II [K00426; EC 7.1.1.7]
  atpA (QPK24_21865): F0F1 ATP synthase subunit alpha [K02111; EC 7.1.2.2, 7.2.2.1]
  atpD (QPK24_21855): F0F1 ATP synthase subunit beta [K02112; EC 7.1.2.2, 7.2.2.1]
  atpG (QPK24_21860): ATP synthase F1 subunit gamma [K02115]
  QPK24_21870: F0F1 ATP synthase subunit delta [K02113]
  QPK24_21850: F0F1 ATP synthase subunit epsilon [K02114]
  atpB (QPK24_21885): F0F1 ATP synthase subunit A [K02108]
  atpF (QPK24_21875): F0F1 ATP synthase subunit B [K02109]
  atpE (QPK24_21880): F0F1 ATP synthase subunit C [K02110]
  QPK24_10130: manganese-dependent inorganic pyrophosphatase [K15986; EC 3.6.1.1]
  ppaX (QPK24_00735): pyrophosphatase PpaX [K06019; EC 3.6.1.1]
  ppk1 (QPK24_19885): polyphosphate kinase 1 [K00937; EC 2.7.4.1]

[Modules complete in this genome]
  Cytochrome bc1 complex respiratory unit (M00151)
  Cytochrome c oxidase, prokaryotes (M00155)
  F-type ATPase, prokaryotes and chloroplasts (M00157)
